LPS core biosynthesis in Yoonia sediminilitoris

Class: Bacterial outer membrane biogenesis. Proteins placed by automatic annotation (unreviewed entries).

Member: lipid IVA 3-deoxy-D-manno-octulosonic acid transferase (EC 2.4.99.12). Genes: C8N45_113107 (A0A2T6K9U7), C8N45_103132 (A0A2T6KJY7), C8N45_103133 (A0A2T6KK39)
  lipid IVA (E. coli) + CMP-3-deoxy-beta-D-manno-octulosonate = alpha-Kdo-(2->6)-lipid IVA (E. coli) + CMP + H(+) [RHEA:28066]
